One subsystem of Path2Models BMID000000140961, a genome-scale metabolic model of Burkholderia multivorans (strain ATCC 17616 / 249): 11 reactions and 13 genes.
The model assigns no subsystems; reactions are grouped by the KEGG pathway of their KEGG reaction, so a group may be only a fragment of its pathway. Arrows are two-way because the pipeline did not curate directions.

- H2O + NADP(+) + 2,5-dihydroxybenzoate ⇌ H(+) + salicylate + dioxygen + NADPH in the intracellular. salicylate,NADPH:oxygen oxidoreductase (5-hydroxylating) (EC 1.14.13.-), encoded by Bmul_6116.
- 2 H(+) + NADH(2-) + salicylate + dioxygen ⇌ CO(2) + catechol + H2O + NAD(+) in the intracellular. salicylate,NADH:oxygen oxidoreductase (1-hydroxylating, decarboxylating) (EC 1.14.13.1), encoded by Bmul_4033 or Bmul_4439 or MetaCyc_GIYO_3960_MONOMER or MetaCyc_GIYO_4067_MONOMER or MetaCyc_GIYO_4468_MONOMER.
- H(+) + H(+) + NADH(2-) + dioxygen + 3-methylsalicylate ⇌ 3-methylcatechol + CO(2) + H2O + NAD(+) in the intracellular. salicylate,NADH:oxygen oxidoreductase (1-hydroxylating,decarboxylating) (EC 1.14.13.1), encoded by Bmul_4033 or Bmul_4439.
- H(+) + H(+) + NADH(2-) + dioxygen + 4-Hydroxymethylsalicylate ⇌ 4-Hydroxymethylcatechol + CO(2) + H2O + NAD(+) in the intracellular. salicylate,NADH:oxygen oxidoreductase (1-hydroxylating,decarboxylating) (EC 1.14.13.1), encoded by Bmul_4033 or Bmul_4439.
- 2 H(+) + NADH(2-) + dioxygen + 4-methylsalicylate ⇌ CO(2) + H2O + NAD(+) + 4-methylcatechol in the intracellular. salicylate,NADH:oxygen oxidoreductase (1-hydroxylating,decarboxylating) (EC 1.14.13.1), encoded by Bmul_4033 or Bmul_4439 or MetaCyc_GIYO_3960_MONOMER or MetaCyc_GIYO_4067_MONOMER or MetaCyc_GIYO_4468_MONOMER.
- H2O + (1-naphthyl)methanol + NAD(+) ⇌ H(+) + NADH(2-) + dioxygen + 1-methylnaphthalene in the intracellular. R06916 (EC 1.14.13.-), encoded by Bmul_6116.
- H(+) + NADH(2-) + 1-naphthaldehyde ⇌ (1-naphthyl)methanol + NAD(+) in the intracellular. 1-hydroxymethylnaphthalene:NAD+ oxidoreductase (EC 1.1.1.1), encoded by Bmul_0693 or Bmul_1502 or Bmul_4573 or Bmul_5179 or Bmul_5633 or Bmul_5905.
- H2O + (2-naphthyl)methanol + NAD(+) ⇌ H(+) + NADH(2-) + dioxygen + 2-methylnaphthalene in the intracellular. R06926 (EC 1.14.13.-), encoded by Bmul_6116.
- H(+) + NADH(2-) + 2-naphthaldehyde ⇌ (2-naphthyl)methanol + NAD(+) in the intracellular. (2-naphthyl)methanol:NAD+ oxidoreductase (EC 1.1.1.1, 1.1.1.90), encoded by Bmul_0693 or Bmul_1502 or Bmul_4573 or Bmul_5179 or Bmul_5633 or Bmul_5905.
- H2O + NAD(+) + 2,5-dihydroxybenzoate ⇌ H(+) + NADH(2-) + salicylate + dioxygen in the intracellular. R07709 (EC 1.14.13.-), encoded by Bmul_6116.
- 2-hydroxychromene-2-carboxylate ⇌ (3E)-4-(2-hydroxyphenyl)-2-oxobut-3-enoate in the intracellular. 2-hydroxy-2H-chromene-2-carboxylate---(3E)-4-(2-hydroxyphenyl)-2-oxobut-3-enoate isomerase (EC 5.99.1.4), encoded by MetaCyc_GIYO_5203_MONOMER.

Subsystem: Naphthalene degradation